Riboflavin biosynthesis in Agrococcus jenensis

Class: Cofactor biosynthesis. Proteins placed by automatic annotation (unreviewed entries).

Sub-pathway: 2-hydroxy-3-oxobutyl phosphate from D-ribulose 5-phosphate
Step 1 of 1: 3,4-dihydroxy-2-butanone-4-phosphate synthase (EC 4.1.99.12); GTP cyclohydrolase II (EC 3.5.4.25). Genes: ribA (EDD26_0322, A0A3N2APJ8)
  D-ribulose 5-phosphate = (2S)-2-hydroxy-3-oxobutyl phosphate + formate + H(+) [RHEA:18457]
  GTP + 4 H2O = 2,5-diamino-6-hydroxy-4-(5-phosphoribosylamino)-pyrimidine + formate + 2 phosphate + 3 H(+) [RHEA:23704]

Sub-pathway: 5-amino-6-(D-ribitylamino)uracil from GTP
Step 2 of 4: diaminohydroxyphosphoribosylaminopyrimidine deaminase (EC 3.5.4.26); 5-amino-6-(5-phosphoribosylamino)uracil reductase (EC 1.1.1.193). Genes: EDD26_0320 (A0A3N2APY1)
  2,5-diamino-6-hydroxy-4-(5-phosphoribosylamino)-pyrimidine + H2O + H(+) = 5-amino-6-(5-phospho-D-ribosylamino)uracil + NH4(+) [RHEA:21868]
  5-amino-6-(5-phospho-D-ribitylamino)uracil + NADP(+) = 5-amino-6-(5-phospho-D-ribosylamino)uracil + NADPH + H(+) [RHEA:17845]

Sub-pathway: riboflavin from 2-hydroxy-3-oxobutyl phosphate and 5-amino-6-(D-ribitylamino)uracil
Step 1 of 2: 6,7-dimethyl-8-ribityllumazine synthase (EC 2.5.1.78). Genes: ribH (EDD26_0323, A0A3N2API8)
  (2S)-2-hydroxy-3-oxobutyl phosphate + 5-amino-6-(D-ribitylamino)uracil = 6,7-dimethyl-8-(1-D-ribityl)lumazine + phosphate + 2 H2O + H(+) [RHEA:26152]
